Polyprenyl Metabolism in Chloracidobacterium thermophilum B
Subsystem of EMBL GEMs Chloracidobacterium thermophilum B, a genome-scale metabolic model of Chloracidobacterium thermophilum B. It holds 3 reactions and 2 genes.
The model file names no subsystems; reactions are grouped by the subsystem or pathway that their identifiers have in BiGG, VMH, KEGG or MetaCyc, so a group may be only a fragment of its pathway.

1. Decaprenyl synthase (DPPS), EC 2.5.1.91
   Farnesyl diphosphate + 7 Isopentenyl diphosphate -> 7 Diphosphate + All trans Decaprenyl diphosphate  (cytosol)
   Genes: WP_014100582.1

2. Undecaprenyl-diphosphate synthase (UDPDPS)
   Isopentenyl diphosphate + All trans Decaprenyl diphosphate -> Diphosphate + Undecaprenyl diphosphate  (cytosol)
   Genes: WP_014100582.1

3. 2C-methyl-D-erythritol 2,4 cyclodiphosphate dehydratase (MECDPDH)
   2-C-methyl-D-erythritol 2,4-cyclodiphosphate + H+ -> 1-hydroxy-2-methyl-2-(E)-butenyl 4-diphosphate + H2O  (cytosol)
   Genes: WP_041569086.1